Biotin biosynthesis in Candidatus Nitrosoglobus terrae

Class: Cofactor biosynthesis. Proteins placed by automatic annotation (unreviewed entries).

Sub-pathway: 7,8-diaminononanoate from 8-amino-7-oxononanoate (SAM route)
Step 1 of 1: adenosylmethionine--8-amino-7-oxononanoate transaminase (EC 2.6.1.62). Genes: bioA (TAO_1590, A0A1Q2SP97)
  (8S)-8-amino-7-oxononanoate + S-adenosyl-L-methionine = S-adenosyl-4-methylsulfanyl-2-oxobutanoate + (7R,8S)-7,8-diammoniononanoate [RHEA:16861]

Sub-pathway: biotin from 7,8-diaminononanoate
Step 1 of 2: dethiobiotin synthase (EC 6.3.3.3). Genes: bioD (TAO_0605, A0A1Q2SLF8)
  (7R,8S)-7,8-diammoniononanoate + CO2 + ATP = (4R,5S)-dethiobiotin + ADP + phosphate + 3 H(+) [RHEA:15805]
Step 2 of 2: biotin synthase (EC 2.8.1.6). Genes: bioB (TAO_0601, A0A1Q2SLF6)
  (4R,5S)-dethiobiotin + (sulfur carrier)-SH + 2 reduced [2Fe-2S]-[ferredoxin] + 2 S-adenosyl-L-methionine = (sulfur carrier)-H + biotin + 2 5'-deoxyadenosine + 2 L-methionine + 2 oxidized [2Fe-2S]-[ferredoxin] [RHEA:22060]

Not placed at a step:
Member: malonyl-[acyl-carrier protein] O-methyltransferase (EC 2.1.1.197). Genes: bioC (TAO_0604, A0A1Q2SLH1)
  malonyl-[ACP] + S-adenosyl-L-methionine = malonyl-[ACP] methyl ester + S-adenosyl-L-homocysteine [RHEA:17105]
Member: 8-amino-7-oxononanoate synthase (EC 2.3.1.47). Genes: bioF (TAO_0602, A0A1Q2SLH2)
  6-carboxyhexanoyl-[ACP] + L-alanine + H(+) = (8S)-8-amino-7-oxononanoate + holo-[ACP] + CO2 [RHEA:42288]
